Oxidative phosphorylation in Cameraria ohridella

Class: Energy metabolism. Proteins placed by automatic annotation (unreviewed entries).

Member: cytochrome-c oxidase (EC 7.1.1.9). Genes: COI (C7DK40)
  4 Fe(II)-[cytochrome c] + O2 + 8 H(+)(in) = 4 Fe(III)-[cytochrome c] + 2 H2O + 4 H(+)(out) [RHEA:11436]
